A KEGG organism pathway
Organism: Providencia zhejiangensis (Prokaryotes > Bacteria > Enterobacteria > Providencia)
Derived from the reference map by orthology, which does not show that the pathway is active here.
Only part of this genome's gene assignments is listed here.

Reactions
  D-Fructose 6-phosphate <=> D-Mannose 6-phosphate. D-Mannose 6-phosphate <=> D-Fructose 6-phosphate (R00772, EC 5.3.1.8). Catalysed by mannose-6-phosphate isomerase: manA (ACE2AM_09875).
  D-Fructose 6-phosphate => D-Fructose 1,6-bisphosphate. ATP + D-Fructose 6-phosphate <=> ADP + D-Fructose 1,6-bisphosphate (R00756, EC 2.7.1.11). Catalysed by 6-phosphofructokinase 1: pfkA (ACE2AM_18795).
  D-Fructose 1,6-bisphosphate => D-Fructose 6-phosphate. D-Fructose 1,6-bisphosphate + H2O <=> D-Fructose 6-phosphate + Orthophosphate (R00762, EC 3.1.3.11). Catalysed by fructose-1,6-bisphosphatase II: glpX (ACE2AM_12330); fructose-1,6-bisphosphatase I: fbp (ACE2AM_17675).
  D-Fructose 1,6-bisphosphate <=> D-Glyceraldehyde 3-phosphate. D-Fructose 1,6-bisphosphate <=> Glycerone phosphate + D-Glyceraldehyde 3-phosphate (R01068, EC 4.1.2.13). Catalysed by fructose-bisphosphate aldolase, class II: fbaA (ACE2AM_03870); fructose-bisphosphate aldolase, class I: fbaB (ACE2AM_08995).
  D-Glyceraldehyde 3-phosphate <=> Glycerone phosphate (R01015, EC 5.3.1.1). Catalysed by triosephosphate isomerase (TIM): tpiA (ACE2AM_18770).
  D-Fructose 1-phosphate <=> Glycerone phosphate + D-Glyceraldehyde (R02568, EC 4.1.2.13). Catalysed by fructose-bisphosphate aldolase, class II: fbaA; fructose-bisphosphate aldolase, class I: fbaB.
  D-Fructose 1-phosphate => D-Fructose 1,6-bisphosphate. ATP + D-Fructose 1-phosphate <=> ADP + D-Fructose 1,6-bisphosphate (R13203, EC 2.7.1.56). Catalysed by 1-phosphofructokinase: fruK (ACE2AM_08535).
  D-Mannose => D-Mannose 6-phosphate. Protein N(pi)-phospho-L-histidine + D-Mannose <=> Protein histidine + D-Mannose 6-phosphate (R02630, EC 2.7.1.191). Catalysed by mannose PTS system EIIAB component: manX (ACE2AM_09320); mannose PTS system EIID component: ACE2AM_09310.
  D-Mannitol 1-phosphate <=> Mannitol. D-Mannitol 1-phosphate + H2O <=> Mannitol + Orthophosphate (R02167, EC 3.1.3.22). Catalysed by mannitol-1-/sugar-/sorbitol-6-/2-deoxyglucose-6-phosphatase: hxpB (ACE2AM_11895).

The pathway described above: Fructose and mannose metabolism - Providencia zhejiangensis
KEGG pathway pzn00051
Class: Metabolism > Carbohydrate metabolism

Modules complete in this genome
  GDP-Man biosynthesis, Fru-6P => GDP-Man (M01000)
